# Atrazine degradation - Jannaschia sp. CCS1
KEGG pathway jan00791
Organism: Jannaschia sp. CCS1 (Prokaryotes > Bacteria > Alphaproteobacteria > Jannaschia)
Projected from a reference pathway through KEGG orthologs, so not all of it need apply to this organism.
Class: Metabolism > Xenobiotics biodegradation and metabolism

Reactions
* Urea => CO2. Urea + H2O <=> CO2 + 2 Ammonia (R00131, EC 3.5.1.5). Catalysed by urease subunit alpha: Jann_1752; urease subunit beta: Jann_1747; urease subunit gamma: Jann_1745.
* Urea => HCO3-. Urea + 2 H2O <=> HCO3- + 2 Ammonia (R13420, EC 3.5.1.5). Catalysed by urease subunit alpha: Jann_1752; urease subunit beta: Jann_1747; urease subunit gamma: Jann_1745.
* Biuret => Urea-1-carboxylate. Biuret + H2O <=> Urea-1-carboxylate + Ammonia (R05563, EC 3.5.1.84). Catalysed by biuret amidohydrolase: Jann_1289.

Compounds on the reference map, across all species
CO2; Urea; Urea-1-carboxylate; Cyanamide; Atrazine; Hydroxyatrazine; N-Isopropylammelide; Cyanuric acid; Biuret; Deisopropylatrazine; Deisopropylhydroxyatrazine; N-Ethylammelide; Deethylatrazine; Deisopropyldeethylatrazine; Ammeline; Ammelide; 2-Chloro-4-hydroxy-6-amino-1,3,5-triazine; Melamine; Cyromazine; N-Cyclopropylammeline; N-Cyclopropylammelide; 1-Carboxybiuret; Urea-1,3-dicarboxylate
